Protoheme biosynthesis in Paenibacillus validus

Class: Porphyrin-containing compound metabolism. Proteins placed by automatic annotation (unreviewed entries).

Member: coproporphyrinogen III oxidase (coproporphyrin-forming) (EC 1.3.3.15). Genes: hemG (GNP93_00300, A0A7X2Z7N6)
  coproporphyrinogen III + 3 O2 = coproporphyrin III + 3 H2O2 [RHEA:43436]
Member: coproporphyrin ferrochelatase (EC 4.99.1.9). Genes: cpfC (GNP93_00295, A0A7X2Z683)
  Fe-coproporphyrin III + 2 H(+) = coproporphyrin III + Fe(2+) [RHEA:49572]
